Organism: Daucus carota
Source: MapMan bin assignment (PLAZA 5.0)

SOS3-SOS2 (3):
DCAR_003128, DCAR_008921, DCAR_020322

Sodium:proton antiporter (3):
DCAR_030316, DCAR_030317, DCAR_030318

Pyridoxal kinase (1):
DCAR_025877

Regulatory factor (2):
DCAR_005327, DCAR_015624

MapMan bin: External stimuli response > salinity > SOS (Salt Overly Sensitive) signalling pathway
Identifier: 26.6.1
Parent bin: External stimuli response > salinity
Child terms with annotated genes: External stimuli response > salinity > SOS (Salt Overly Sensitive) signalling pathway > SOS3-SOS2 signalling (3); External stimuli response > salinity > SOS (Salt Overly Sensitive) signalling pathway > sodium:proton antiporter (SOS1) (3); External stimuli response > salinity > SOS (Salt Overly Sensitive) signalling pathway > pyridoxal kinase (SOS4/SNO1) (1); External stimuli response > salinity > SOS (Salt Overly Sensitive) signalling pathway > regulatory factor (SOS5) (2)
